Organism: Natranaerobius trueperi. Proteins placed by automatic annotation (unreviewed entries).

Sub-pathway: AMP from IMP
Step 1 of 2: adenylosuccinate synthase (EC 6.3.4.4). Genes: purA (CDO51_08345, A0A226BWX1)
  IMP + L-aspartate + GTP = N(6)-(1,2-dicarboxyethyl)-AMP + GDP + phosphate + 2 H(+) [RHEA:15753]
Step 2 of 2: adenylosuccinate lyase (EC 4.3.2.2). Genes: CDO51_01625 (A0A226C0P0)
  N(6)-(1,2-dicarboxyethyl)-AMP = fumarate + AMP [RHEA:16853]
  (2S)-2-[5-amino-1-(5-phospho-beta-D-ribosyl)imidazole-4-carboxamido]succinate = 5-amino-1-(5-phospho-beta-D-ribosyl)imidazole-4-carboxamide + fumarate [RHEA:23920]

Pathway: AMP biosynthesis via de novo pathway (purine metabolism) in Natranaerobius trueperi.
